Tetrahydrofolate interconversion in Edaphochlamys debaryana

Class: One-carbon metabolism. Proteins placed by automatic annotation (unreviewed entries).

Member: glycine hydroxymethyltransferase (EC 2.1.2.1). Genes: HYH03_013353 (A0A835XSA3), HYH03_014677 (A0A835XTH5), HYH03_012445 (A0A835XVB4)
  (6R)-5,10-methylene-5,6,7,8-tetrahydrofolate + glycine + H2O = (6S)-5,6,7,8-tetrahydrofolate + L-serine [RHEA:15481]
Member: methylenetetrahydrofolate reductase (NADH) (EC 1.5.1.54); methylenetetrahydrofolate reductase [NAD(P)H] (EC 1.5.1.20). Genes: HYH03_010213 (A0A836BWF3)
  (6S)-5-methyl-5,6,7,8-tetrahydrofolate + NAD(+) = (6R)-5,10-methylene-5,6,7,8-tetrahydrofolate + NADH + H(+) [RHEA:19821]
Member: methylenetetrahydrofolate dehydrogenase (NADP(+)) (EC 1.5.1.5); formate--tetrahydrofolate ligase (EC 6.3.4.3). Genes: HYH03_003732 (A0A835YB56)
  (6R)-5,10-methylene-5,6,7,8-tetrahydrofolate + NADP(+) = (6R)-5,10-methenyltetrahydrofolate + NADPH [RHEA:22812]
  (6S)-5,6,7,8-tetrahydrofolate + formate + ATP = (6R)-10-formyltetrahydrofolate + ADP + phosphate [RHEA:20221]
